# Cell cycle organisation > cytokinesis > cell-plate formation > phragmoplastin (DRP1)

Organism: Cucumis sativus L.
Source: MapMan bin assignment (PLAZA 5.0)

Genes assigned to this bin (5):
CsaV3_5G028210, CsaV3_3G010360, CsaV3_6G007150, CsaV3_3G049560, CsaV3_4G006670

Identifier: 13.4.2.6
Parent bin: Cell cycle organisation > cytokinesis > cell-plate formation
